S-adenosyl-L-methionine biosynthesis in Paenimyroides ummariense

Class: Amino-acid biosynthesis. Proteins placed by automatic annotation (unreviewed entries).

Sub-pathway: S-adenosyl-L-methionine from L-methionine
Step 1 of 1: methionine adenosyltransferase (EC 2.5.1.6). Genes: metK (SAMN05421741_103169, A0A1I4XW37)
  L-methionine + ATP + H2O = S-adenosyl-L-methionine + phosphate + diphosphate [RHEA:21080]
